# Basal transcription factors - Drosophila pseudoobscura
KEGG pathway dpo03022
Organism: Drosophila pseudoobscura (Eukaryotes > Animals > Insects > Diptera)
The steps and any description are KEGG's general ones. This genome's genes are matched to them by orthology.
Class: Genetic Information Processing > Transcription

## Genes
TfIIA-L (4801245): transcription initiation factor IIA subunit 1 isoform X4 [K03122]
TfIIA-S (4801576): transcription initiation factor IIA subunit 2 [K03123]
6897283: transcription initiation factor IIA subunit 2 [K03123]
TfIIB (6903311): transcription initiation factor IIB [K03124]
Tbp (4803693): TATA-box-binding protein [K03120]
Trf2 (4815987): uncharacterized protein LOC4815987 isoform X1 [K03120]
Trf (4816698): TBP-related factor [K03120]
4816726: TATA box-binding protein-like protein 2 [K03120]
Taf1 (4802276): transcription initiation factor TFIID subunit 1 isoform X1 [K03125; EC 2.3.1.48, 2.7.11.1]
Taf2 (6900646): transcription initiation factor TFIID subunit 2 [K03128]
Taf7 (4802992): transcription initiation factor TFIID subunit 7 [K03132]
6903262: transcription initiation factor TFIID subunit 7 [K03132]
Taf8 (4815088): transcription initiation factor TFIID subunit 8 [K14649]
Taf3 (4811748): transcription initiation factor TFIID subunit 3 isoform X1 [K14650]
Taf10b (4816552): transcription initiation factor TFIID subunit 10b [K03134]
Taf10 (6902540): transcription initiation factor TFIID subunit 10 [K03134]
26533476: transcription initiation factor TFIID subunit 5 isoform X2 [K03130]
wda (4801226): TAF5-like RNA polymerase II p300/CBP-associated factor-associated factor 65 kDa subunit 5L [K03130]
Taf5 (4804885): transcription initiation factor TFIID subunit 5 [K03130]
6896840: transcription initiation factor TFIID subunit 5 isoform X1 [K03130]
6901264: transcription initiation factor TFIID subunit 5 [K03130]
6903218: transcription initiation factor TFIID subunit 5 [K03130]
6903221: uncharacterized WD repeat-containing protein alr3466 [K03130]
6903222: transcription initiation factor TFIID subunit 5 [K03130]
can (6903399): transcription initiation factor TFIID subunit 5 isoform X2 [K03130]
Taf4 (4812233): transcription initiation factor TFIID subunit 4 isoform X1 [K03129]
Taf12 (4802851): transcription initiation factor TFIID subunit 12 isoform X2 [K03126]
Taf12L (6903248): uncharacterized protein LOC6903248 [K03126]
Taf6 (4812556): transcription initiation factor TFIID subunit 6 isoform X1 [K03131]
6901051: uncharacterized protein LOC6901051 [K03131]
Taf9 (6901805): transcription initiation factor TFIID subunit 9 [K03133]
Taf11 (4817400): transcription initiation factor TFIID subunit 11 [K03135]
Taf13 (4816349): transcription initiation factor TFIID subunit 13 [K03127]
TfIIEalpha (4812780): general transcription factor IIE subunit 1 [K03136]
TfIIEbeta (4812485): general transcription factor IIE subunit 2 [K03137]
TfIIFalpha (6897554): general transcription factor IIF subunit 1 [K03138]
6897586: general transcription factor IIF subunit 1 [K03138]
TfIIFbeta (4803222): general transcription factor IIF subunit 2 [K03139; EC 5.6.2.-]
Tfb1 (4803891): general transcription factor IIH subunit 1 [K03141]
Ssl1 (4812910): general transcription factor IIH subunit 2 [K03142]
Tfb4 (4817604): general transcription factor IIH subunit 3 [K03143]
6902216: general transcription factor IIH subunit 3 [K03143]
mrn (4812973): general transcription factor IIH subunit 4 [K03144]
hay (4813754): general transcription and DNA repair factor IIH helicase subunit XPB [K10843; EC 5.6.2.4]
Xpd (6899003): general transcription and DNA repair factor IIH helicase subunit XPD [K10844; EC 5.6.2.3]
Tfb5 (6902517): general transcription factor IIH subunit 5 [K10845]
Cdk7 (4815656): cyclin-dependent kinase 7 [K02202; EC 2.7.11.22, 2.7.11.23]
Mat1 (4805322): CDK-activating kinase assembly factor MAT1 [K10842]
CycH (4812829): cyclin-H [K06634]
6896989: uncharacterized protein LOC6896989
